propanoyl-CoA degradation II in Chlorella ohadii
Subsystem of Chlorella Ohadii GEM (fayazsoleymani/c_ohadii_GEM), a genome-scale metabolic model of Chlorella ohadii. It holds 3 reactions and 11 genes.

- all-trans-lycopene → delta-carotene in the chloroplast. trans-lycopene epsilon-cyclase;lycopene epsilon cyclase (EC 5.5.1.18), encoded by KAI7843885.1 or KAI7843886.1. KEGG R06963.
- 2-oxoadipate + CoA + NAD+ → CO2 + glutaryl-CoA + NADH in the cytoplasm. 2-oxoadipate dehydrogenase (EC 1.2.1.105), encoded by (KAI7835395.1 and KAI7839906.1 and KAI7843659.1 and KAI7843660.1) or KAI7838140.1. KEGG R01933.
- 2-(alpha-hydroxyethyl)thiamine diphosphate + Pyruvate-dehydrogenase-lipoate → thiamine diphosphate + Pyruvate-dehydrogenase-acetylDHlipoyl in the cytoplasm. 2-(alpha-hydroxyethyl)-TPP:[dihydrolipoyllysine-residue acetyltransferase]-lipoyllysine acetyltransferase, encoded by KAI7835873.1 and KAI7836675.1 and KAI7839908.1 and KAI7846180.1. KEGG R03270.

Genes: KAI7843885.1, KAI7843886.1, KAI7835395.1, KAI7839906.1, KAI7843659.1, KAI7843660.1, KAI7838140.1, KAI7835873.1, KAI7836675.1, KAI7839908.1, KAI7846180.1